Organism: Mus musculus (translated from human by orthology)
Evidence: text mining, prediction, high-throughput screens or automatic expansion of pathway diagrams; not curated as such by hand

Text-mined or predicted regulation:
- Transcription factors without a cited paper, each regulates transcription of [this gene product]: Ctcf, Esr1, Foxa1, Hnf4a, Stat1 [PAZAR, DoRothEA confidence D]

Target: Acot6
Identifier: Q32Q92
Protein name: Acyl-coenzyme A thioesterase 6